L-serine biosynthesis in Sediminihaliea albiluteola

Class: Amino-acid biosynthesis. Proteins placed by automatic annotation (unreviewed entries).

Sub-pathway: L-serine from 3-phospho-D-glycerate
Step 1 of 3: phosphoglycerate dehydrogenase (EC 1.1.1.95); 2-oxoglutarate reductase (EC 1.1.1.399). Genes: H2508_03635 (A0A7W2TUG9)
  (2R)-3-phosphoglycerate + NAD(+) = 3-phosphooxypyruvate + NADH + H(+) [RHEA:12641]
  (R)-2-hydroxyglutarate + NAD(+) = 2-oxoglutarate + NADH + H(+) [RHEA:49612]
Step 2 of 3: phosphoserine transaminase (EC 2.6.1.52). Genes: serC (H2508_07055, A0A7W2YJ77)
  O-phospho-L-serine + 2-oxoglutarate = 3-phosphooxypyruvate + L-glutamate [RHEA:14329]
  4-(phosphooxy)-L-threonine + 2-oxoglutarate = (R)-3-hydroxy-2-oxo-4-phosphooxybutanoate + L-glutamate [RHEA:16573]
Step 3 of 3: phosphoserine phosphatase (EC 3.1.3.3). Genes: serB (H2508_12420, A0A7W2YK94)
  O-phospho-D-serine + H2O = D-serine + phosphate [RHEA:24873]
  O-phospho-L-serine + H2O = L-serine + phosphate [RHEA:21208]
